Cell cycle organisation > cytokinesis > phragmoplast disassembly > Katanin ATP-dependent microtubule severing complex
Magnolia biondii, MapMan bin assignment (PLAZA 5.0)

Identifier: 13.4.4.2
Parent bin: Cell cycle organisation > cytokinesis > phragmoplast disassembly
Child terms with annotated genes: Cell cycle organisation > cytokinesis > phragmoplast disassembly > Katanin ATP-dependent microtubule severing complex > regulatory component (2)

Cell cycle organisation > cytokinesis > phragmoplast disassembly > Katanin ATP-dependent microtubule severing complex > regulatory component (2):
MBI06_g17212_MAGBIO, MBI18_g13203_MAGBIO
